Organism: Zea mays
Source: MapMan bin assignment (PLAZA 5.0)

Genes assigned to this bin (7):
- LOC100191695 (uncharacterized LOC100191695)
- LOC100192626 (uncharacterized LOC100192626)
- LOC100280807 (vesicle transport v-SNARE 13)
- Zm00001eb019070
- Zm00001eb019080
- Zm00001eb116040
- Zm00001eb342470

MapMan bin: Vesicle trafficking > post-Golgi trafficking > target membrane fusion > membrane fusion complexes > Qb-type SNARE components > VTI-group component
Identifier: 22.3.5.1.2.1
Parent bin: Vesicle trafficking > post-Golgi trafficking > target membrane fusion > membrane fusion complexes > Qb-type SNARE components
